Organism: Actinomadura pelletieri DSM 43383. Proteins placed by automatic annotation (unreviewed entries).

Sub-pathway: D-glyceraldehyde 3-phosphate and glycerone phosphate from D-glucose
Step 2 of 4: glucose-6-phosphate isomerase (EC 5.3.1.9). Genes: pgi (BZB76_4361, A0A495QM70)
  alpha-D-glucose 6-phosphate = beta-D-fructose 6-phosphate [RHEA:11816]
Step 3 of 4: diphosphate--fructose-6-phosphate 1-phosphotransferase (EC 2.7.1.90). Genes: pfp (BZB76_3138, A0A495QNV7)
  beta-D-fructose 6-phosphate + diphosphate = beta-D-fructose 1,6-bisphosphate + phosphate + H(+) [RHEA:13613]
Step 4 of 4: fructose-bisphosphate aldolase (EC 4.1.2.13). Genes: BZB76_1003 (A0A495QZH1)
  beta-D-fructose 1,6-bisphosphate = D-glyceraldehyde 3-phosphate + dihydroxyacetone phosphate [RHEA:14729]

Sub-pathway: D-glyceraldehyde 3-phosphate from glycerone phosphate
Step 1 of 1: triose-phosphate isomerase (EC 5.3.1.1). Genes: tpiA (BZB76_3957, A0A495QL00)
  D-glyceraldehyde 3-phosphate = dihydroxyacetone phosphate [RHEA:18585]

Sub-pathway: pyruvate from D-glyceraldehyde 3-phosphate
Step 2 of 5: phosphoglycerate kinase (EC 2.7.2.3). Genes: pgk (BZB76_3956, A0A495QL92)
  (2R)-3-phosphoglycerate + ATP = (2R)-3-phospho-glyceroyl phosphate + ADP [RHEA:14801]
Step 3 of 5: phosphoglycerate mutase (2,3-diphosphoglycerate-dependent) (EC 5.4.2.11); phosphoglycerate mutase (2,3-diphosphoglycerate-independent) (EC 5.4.2.12). Genes: gpmA (BZB76_5687, A0A495QH29)
  (2R)-2-phosphoglycerate = (2R)-3-phosphoglycerate [RHEA:15901]
Step 4 of 5: phosphopyruvate hydratase (EC 4.2.1.11). Genes: eno (BZB76_4866, A0A495QIT4)
  (2R)-2-phosphoglycerate = phosphoenolpyruvate + H2O [RHEA:10164]
Step 5 of 5: pyruvate kinase (EC 2.7.1.40). Genes: BZB76_2960 (A0A495QND7)
  pyruvate + ATP = phosphoenolpyruvate + ADP + H(+) [RHEA:18157]

Pathway: glycolysis (carbohydrate degradation) in Actinomadura pelletieri DSM 43383.
